# Predicted complex CCDC154-EIF2B3
Organism: Homo sapiens
Complex Portal accession: CPX-16156

Components:
CCDC154 (Coiled-coil domain-containing protein 154, UniProt A6NI56)
EIF2B3 (Translation initiation factor eIF2B subunit gamma, UniProt Q9NR50)

hu.MAP: huMAP3_12208.1
Evidence: machine learning method evidence used in automatic assertion (ECO:0008004)